Ent-kaurene biosynthesis

Organism: Manihot esculenta
Source: Plant Reactome R-MES-1119348; GO: ent-kaurene biosynthetic process (GO:0033332)

Inferred computationally, by protein orthology, from the curated rice pathway; names of forms and residue numbers follow that pathway's proteins.

Parent pathway: Secondary metabolism

Steps in order:

Reaction 1: ent-copalyl diphosphate synthase
Equation: geranylgeranyl diphosphate => ent-copalyl diphosphate
Takes place in: plastid stroma
Catalyst: Homologues of ent-kaurene synthase [chloroplast], ent-copalyl diphosphate synthase activity (EC 5.5.1.13)
Where:
  geranylgeranyl diphosphate = 2-trans,6-trans,10-trans-geranylgeranyl diphosphate
  ent-copalyl diphosphate = 5beta,9alpha,10alpha-labda-8(20),13-dien-15-yl diphosphate
  Homologues of ent-kaurene synthase = any of LOC110614866, LOC110622660
Leads to: step 2

Reaction 2: Ent-kaurene synthase
Equation: ent-copalyl diphosphate [plastid stroma] => PPi [chloroplast] + ent-kaur-16-ene [plastid stroma]
Catalyst: LOC110604205 [chloroplast], ent-kaurene synthase activity (EC 4.2.3.19)
Where:
  ent-kaur-16-ene = ent-kaurene

Members (3): LOC110604205, LOC110614866, LOC110622660